A KEGG organism pathway
Organism: Yersinia massiliensis (Prokaryotes > Bacteria > Enterobacteria > Yersinia)
The steps and any description are KEGG's general ones. This genome's genes are matched to them by orthology.

Reaction sequence 1:
(1) Phosphoenolpyruvate + CO2 => Oxaloacetate. Orthophosphate + Oxaloacetate <=> H2O + Phosphoenolpyruvate + CO2 (R00345, EC 4.1.1.31). Catalysed by phosphoenolpyruvate carboxylase: DA391_22280.
(2) Oxaloacetate => (S)-Malate. (S)-Malate + NAD+ <=> Oxaloacetate + NADH + H+ (R00342, EC 1.1.1.37). Catalysed by malate dehydrogenase: DA391_19935.

Reaction sequence 2 (genes listed for only part of it):
(1) CO2 + D-Ribulose 1,5-bisphosphate => 3-Phospho-D-glycerate. Reaction R00024. No gene is listed for this step.
(2) 3-Phospho-D-glycerate => 3-Phospho-D-glyceroyl phosphate. ATP + 3-Phospho-D-glycerate <=> ADP + 3-Phospho-D-glyceroyl phosphate (R01512, EC 2.7.2.3). Catalysed by phosphoglycerate kinase: DA391_04305.
(3) 3-Phospho-D-glyceroyl phosphate => D-Glyceraldehyde 3-phosphate. D-Glyceraldehyde 3-phosphate + Orthophosphate + NAD+ <=> 3-Phospho-D-glyceroyl phosphate + NADH + H+ (R01061, EC 1.2.1.12). Catalysed by glyceraldehyde 3-phosphate dehydrogenase (phosphorylating): DA391_10625.
(4) D-Glyceraldehyde 3-phosphate <=> Glycerone phosphate (R01015, EC 5.3.1.1). Catalysed by triosephosphate isomerase (TIM): DA391_22395.
(5) D-Glyceraldehyde 3-phosphate + Glycerone phosphate => D-Fructose 1,6-bisphosphate. D-Fructose 1,6-bisphosphate <=> Glycerone phosphate + D-Glyceraldehyde 3-phosphate (R01068, EC 4.1.2.13). Catalysed by fructose-bisphosphate aldolase, class II: DA391_04310.
(6) D-Fructose 1,6-bisphosphate => D-Fructose 6-phosphate. D-Fructose 1,6-bisphosphate + H2O <=> D-Fructose 6-phosphate + Orthophosphate (R00762, EC 3.1.3.11). Catalysed by fructose-1,6-bisphosphatase II: glpX (DA391_22295); fructose-1,6-bisphosphatase I: DA391_19955.
(7) D-Fructose 6-phosphate + D-Glyceraldehyde 3-phosphate <=> D-Erythrose 4-phosphate + D-Xylulose 5-phosphate (R01067, EC 2.2.1.1). Catalysed by transketolase: tkt (DA391_04295), DA391_17645, DA391_17650.
(8) D-Erythrose 4-phosphate + Glycerone phosphate => Sedoheptulose 1,7-bisphosphate. Sedoheptulose 1,7-bisphosphate <=> Glycerone phosphate + D-Erythrose 4-phosphate (R01829, EC 4.1.2.13). Catalysed by fructose-bisphosphate aldolase, class II: DA391_04310.
(9) From the product of step 7: D-Erythrose 4-phosphate + D-Fructose 6-phosphate => Sedoheptulose 7-phosphate + D-Glyceraldehyde 3-phosphate. Sedoheptulose 7-phosphate + D-Glyceraldehyde 3-phosphate <=> D-Erythrose 4-phosphate + D-Fructose 6-phosphate (R08575, EC 2.2.1.2). Catalysed by transaldolase: tal (DA391_19025).
(10) From the product of step 8: Sedoheptulose 1,7-bisphosphate => Sedoheptulose 7-phosphate. Reaction R01845. No gene is listed for this step.
(11) Sedoheptulose 7-phosphate + D-Glyceraldehyde 3-phosphate <=> D-Ribose 5-phosphate + D-Xylulose 5-phosphate (R01641, EC 2.2.1.1). Catalysed by transketolase: tkt, DA391_17645, DA391_17650.
(12) D-Ribose 5-phosphate <=> D-Ribulose 5-phosphate (R01056, EC 5.3.1.6). Catalysed by ribose 5-phosphate isomerase A: DA391_04340; ribose 5-phosphate isomerase B: rpiB (DA391_13805).
(13) From the product of step 11: D-Xylulose 5-phosphate => D-Ribulose 5-phosphate. D-Ribulose 5-phosphate <=> D-Xylulose 5-phosphate (R01529, EC 5.1.3.1). Catalysed by ribulose-phosphate 3-epimerase: DA391_00935.
(14) D-Ribulose 5-phosphate => D-Ribulose 1,5-bisphosphate. ATP + D-Ribulose 5-phosphate <=> ADP + D-Ribulose 1,5-bisphosphate (R01523, EC 2.7.1.19). Catalysed by phosphoribulokinase: DA391_01085.

Further reactions:
- Oxaloacetate => Phosphoenolpyruvate. ATP + Oxaloacetate <=> ADP + Phosphoenolpyruvate + CO2 (R00341, EC 4.1.1.49). Catalysed by phosphoenolpyruvate carboxykinase (ATP): pckA (DA391_00855).
- (S)-Malate <=> Pyruvate + CO2. (S)-Malate + NADP+ <=> Pyruvate + CO2 + NADPH + H+ (R00216, EC 1.1.1.40). Catalysed by malate dehydrogenase (oxaloacetate-decarboxylating)(NADP+): DA391_06230.

This pathway is Carbon fixation in photosynthetic organisms - Yersinia massiliensis.
KEGG pathway yma00710
Class: Metabolism > Energy metabolism

Modules complete in this genome:
- CAM (Crassulacean acid metabolism), dark (M00168)
